KBase model GCF_000219045.1: Streptomycin biosynthesis
Organism: Francisella salina
5 reactions and 5 genes.
The model file names no subsystems; reactions are grouped by the subsystem or pathway that their identifiers have in BiGG, VMH, KEGG or MetaCyc, so a group may be only a fragment of its pathway.

1. dTTP:alpha-D-glucose-1-phosphate thymidylyltransferase (rxn01675_c0), EC 2.7.7.24
   Glucose-1-phosphate + TTP ⇌ PPi + dTDPglucose  (cytosol)
   Genes: F7308_RS04220
   KEGG R02328

2. dTDPglucose 4,6-hydro-lyase (rxn01997_c0), EC 4.2.1.46
   dTDPglucose → H2O + dTDP-4-oxo-6-deoxy-D-glucose  (cytosol)
   Genes: F7308_RS04235
   KEGG R06513

3. dTDP-4-dehydro-6-deoxy-D-glucose 3,5-epimerase (rxn02000_c0), EC 5.1.3.13
   dTDP-4-oxo-6-deoxy-D-glucose ⇌ dTDP-4-oxo-L-rhamnose  (cytosol)
   Genes: F7308_RS04225
   KEGG R06514

4. dTDP-6-deoxy-L-mannose:NADP+ 4-oxidoreductase (rxn02003_c0), EC 1.1.1.133
   NADP + dTDP-rhamnose ⇌ NADPH + H+ + dTDP-4-oxo-L-rhamnose  (cytosol)
   Genes: F7308_RS04230
   KEGG R02777

5. 1D-myo-Inositol 3-phosphate phosphohydrolase (rxn00883_c0), EC 3.1.3.25
   H2O + Inositol 3-phosphate → Phosphate + L-Inositol  (cytosol)
   Genes: F7308_RS04875
   KEGG R01187